Organism: Salinisphaera hydrothermalis C41B8. Proteins placed by automatic annotation (unreviewed entries).

Member: enoyl-[acyl-carrier-protein] reductase (NADH) (EC 1.3.1.9). Genes: C41B8_05808 (A0A084INV9)
  a 2,3-saturated acyl-[ACP] + NAD(+) = a (2E)-enoyl-[ACP] + NADH + H(+) [RHEA:10240]
Member: 3-oxoacyl-[acyl-carrier-protein] reductase (EC 1.1.1.100). Genes: C41B8_02462 (A0A084IQH2)
  a (3R)-hydroxyacyl-[ACP] + NADP(+) = a 3-oxoacyl-[ACP] + NADPH + H(+) [RHEA:17397]
Member: beta-ketoacyl-[acyl-carrier-protein] synthase I (EC 2.3.1.41); beta-ketoacyl-[acyl-carrier-protein] synthase II (EC 2.3.1.179). Genes: C41B8_02472 (A0A084IQH4)
  a fatty acyl-[ACP] + malonyl-[ACP] + H(+) = a 3-oxoacyl-[ACP] + holo-[ACP] + CO2 [RHEA:22836]
  (9Z)-hexadecenoyl-[ACP] + malonyl-[ACP] + H(+) = 3-oxo-(11Z)-octadecenoyl-[ACP] + holo-[ACP] + CO2 [RHEA:55040]
Other members. Genes: C41B8_16659 (A0A084IHE0), C41B8_10183 (A0A084IL05), C41B8_01922 (A0A084IQ64), acpP (C41B8_02467, A0A084IQH3)

Pathway: fatty acid biosynthesis (lipid metabolism) in Salinisphaera hydrothermalis C41B8.
